# Protein translocation > mitochondrion

Organism: Pisum sativum
Source: MapMan bin assignment (PLAZA 5.0)

Protein translocation > mitochondrion > outer mitochondrion membrane TOM translocation system (9):
Psat1g087680, Psat4g047680, Psat5g095480, Psat5g258840, Psat6g062760, Psat7g004320, Psat7g021680, Psat7g099080, Psat7g206800

Protein translocation > mitochondrion > outer mitochondrion membrane SAM insertion system (4):
Psat0s736g0040, Psat1g145840, Psat2g030840, Psat5g130400

Protein translocation > mitochondrion > inner mitochondrion membrane TIM translocation system (12):
- Psat5g240400
- Psat3g001760
- Psat2g008080
- Psat6g070400
- Psat6g111240
- Psat6g146840
- Psat3g069720
- Psat7g228960
- Psat5g291200
- Psat7g129040
- Psat4g184640
- Psat1g101080

Protein translocation > mitochondrion > inner mitochondrion membrane TIM22 insertion system (5):
Psat5g053520 Psat7g170640 Psat7g239120 Psat5g110400 Psat5g285840

Protein translocation > mitochondrion > inner mitochondrion membrane presequence-dependent insertion system (3):
- Psat4g003840
- Psat7g112000
- Psat7g111880

Identifier: 23.2
Parent bin: Protein translocation
Child terms with annotated genes: Protein translocation > mitochondrion > outer mitochondrion membrane TOM translocation system (9); Protein translocation > mitochondrion > outer mitochondrion membrane SAM insertion system (4); Protein translocation > mitochondrion > inner mitochondrion membrane TIM translocation system (12); Protein translocation > mitochondrion > inner mitochondrion membrane TIM22 insertion system (5); Protein translocation > mitochondrion > inner mitochondrion membrane presequence-dependent insertion system (3)
